A KEGG organism pathway
Organism: Psychrobacter raelei (Prokaryotes > Bacteria > other Gammaproteobacteria > Psychrobacter)
The steps and any description are KEGG's general ones. This genome's genes are matched to them by orthology.
Only part of this genome's gene assignments is listed here.

[Reaction sequence 1 (genes listed for only part of it)]
Step 1: L-Aspartate => 4-Phospho-L-aspartate. Reaction R00480.
Step 2: 4-Phospho-L-aspartate => L-Aspartate 4-semialdehyde. L-Aspartate 4-semialdehyde + Orthophosphate + NADP+ <=> 4-Phospho-L-aspartate + NADPH + H+ (R02291, EC 1.2.1.11). Catalysed by aspartate-semialdehyde dehydrogenase: asd (MN210_12130).
Step 3: L-Aspartate 4-semialdehyde => (2S,4S)-4-Hydroxy-2,3,4,5-tetrahydrodipicolinate. L-Aspartate 4-semialdehyde + Pyruvate <=> (2S,4S)-4-Hydroxy-2,3,4,5-tetrahydrodipicolinate + H2O (R10147, EC 4.3.3.7). Catalysed by 4-hydroxy-tetrahydrodipicolinate synthase: dapA (MN210_14615).
Step 4: (2S,4S)-4-Hydroxy-2,3,4,5-tetrahydrodipicolinate => 2,3,4,5-Tetrahydrodipicolinate. 2,3,4,5-Tetrahydrodipicolinate + NAD+ + H2O <=> (2S,4S)-4-Hydroxy-2,3,4,5-tetrahydrodipicolinate + NADH + H+ (R04198, EC 1.17.1.8). Catalysed by 4-hydroxy-tetrahydrodipicolinate reductase: dapB (MN210_00295). Alternatively: 2,3,4,5-Tetrahydrodipicolinate + NADP+ + H2O <=> (2S,4S)-4-Hydroxy-2,3,4,5-tetrahydrodipicolinate + NADPH + H+ (R04199, EC 1.17.1.8). Catalysed by 4-hydroxy-tetrahydrodipicolinate reductase: dapB.
Step 5: 2,3,4,5-Tetrahydrodipicolinate => N-Succinyl-2-L-amino-6-oxoheptanedioate. Succinyl-CoA + 2,3,4,5-Tetrahydrodipicolinate + H2O <=> CoA + N-Succinyl-2-L-amino-6-oxoheptanedioate (R04365, EC 2.3.1.117). Catalysed by 2,3,4,5-tetrahydropyridine-2,6-dicarboxylate N-succinyltransferase: dapD (MN210_06095).
Step 6: N-Succinyl-2-L-amino-6-oxoheptanedioate <=> N-Succinyl-LL-2,6-diaminoheptanedioate. N-Succinyl-LL-2,6-diaminoheptanedioate + 2-Oxoglutarate <=> N-Succinyl-2-L-amino-6-oxoheptanedioate + L-Glutamate (R04475, EC 2.6.1.17). Catalysed by N-succinyldiaminopimelate aminotransferase: dapC (MN210_03815).
Step 7: N-Succinyl-LL-2,6-diaminoheptanedioate => LL-2,6-Diaminoheptanedioate. N-Succinyl-LL-2,6-diaminoheptanedioate + H2O <=> Succinate + LL-2,6-Diaminoheptanedioate (R02734, EC 3.5.1.18). Catalysed by succinyl-diaminopimelate desuccinylase: dapE (MN210_04400).
Step 8: LL-2,6-Diaminoheptanedioate <=> meso-2,6-Diaminoheptanedioate (R02735, EC 5.1.1.7). Catalysed by diaminopimelate epimerase: dapF (MN210_02320).
Step 9: meso-2,6-Diaminoheptanedioate => L-Lysine. meso-2,6-Diaminoheptanedioate <=> L-Lysine + CO2 (R00451, EC 4.1.1.20). Catalysed by diaminopimelate decarboxylase: lysA (MN210_02315).

[Further reactions]
* UDP-N-acetylmuramoyl-L-alanyl-gamma-D-glutamyl-meso-2,6-diaminopimelate => UDP-N-acetylmuramoyl-L-alanyl-D-glutamyl-6-carboxy-L-lysyl-D-alanyl-D-alanine. ATP + UDP-N-acetylmuramoyl-L-alanyl-gamma-D-glutamyl-meso-2,6-diaminopimelate + D-Alanyl-D-alanine <=> ADP + Orthophosphate + UDP-N-acetylmuramoyl-L-alanyl-D-glutamyl-6-carboxy-L-lysyl-D-alanyl-D-alanine (R04617, EC 6.3.2.10). Catalysed by UDP-N-acetylmuramoyl-tripeptide--D-alanyl-D-alanine ligase: murF (MN210_00935).
* L-Homoserine <=> L-Aspartate 4-semialdehyde. L-Homoserine + NAD+ <=> L-Aspartate 4-semialdehyde + NADH + H+ (R01773, EC 1.1.1.3). Catalysed by homoserine dehydrogenase: MN210_13895.
* L-Homoserine <=> L-Aspartate 4-semialdehyde. L-Homoserine + NADP+ <=> L-Aspartate 4-semialdehyde + NADPH + H+ (R01775, EC 1.1.1.3). Catalysed by homoserine dehydrogenase: MN210_13895.

The pathway described above: Lysine biosynthesis - Psychrobacter raelei
KEGG pathway prae00300
Class: Metabolism > Amino acid metabolism

[Modules complete in this genome]
* Lysine biosynthesis, DAP dehydrogenase pathway, aspartate => lysine (M00526)
* Lysine biosynthesis, succinyl-DAP pathway, aspartate => lysine (M00016)
